Lipid IV(A) biosynthesis in Candidatus Accumulibacter adjunctus

Class: Glycolipid biosynthesis. Proteins placed by automatic annotation (unreviewed entries).

Sub-pathway: lipid IV(A) from (3R)-3-hydroxytetradecanoyl-[acyl-carrier-protein] and UDP-N-acetyl-alpha-D-glucosamine
Step 1 of 6: acyl-[acyl-carrier-protein]--UDP-N-acetylglucosamine O-acyltransferase (EC 2.3.1.129). Genes: lpxA (AW08_02848, A0A011M802)
  a (3R)-hydroxyacyl-[ACP] + UDP-N-acetyl-alpha-D-glucosamine = a UDP-3-O-[(3R)-3-hydroxyacyl]-N-acetyl-alpha-D-glucosamine + holo-[ACP] [RHEA:67812]
Step 2 of 6: UDP-3-O-acyl-N-acetylglucosamine deacetylase (EC 3.5.1.108). Genes: lpxC (AW08_01685, A0A011PN44)
  a UDP-3-O-[(3R)-3-hydroxyacyl]-N-acetyl-alpha-D-glucosamine + H2O = a UDP-3-O-[(3R)-3-hydroxyacyl]-alpha-D-glucosamine + acetate [RHEA:67816]
Step 4 of 6: UDP-2,3-diacylglucosamine diphosphatase (EC 3.6.1.54). Genes: lpxH (AW08_00609, A0A011NXM1)
  UDP-2-N,3-O-bis[(3R)-3-hydroxytetradecanoyl]-alpha-D-glucosamine + H2O = 2-N,3-O-bis[(3R)-3-hydroxytetradecanoyl]-alpha-D-glucosaminyl 1-phosphate + UMP + 2 H(+) [RHEA:25213]
Step 6 of 6: tetraacyldisaccharide 4'-kinase (EC 2.7.1.130). Genes: lpxK (AW08_00511, A0A011NXB1)
  a lipid A disaccharide + ATP = a lipid IVA + ADP + H(+) [RHEA:67840]
